Organism: Oryza sativa ssp. indica
Source: MapMan bin assignment (PLAZA 5.0)

Genes assigned to this bin (2):
- OsR498G0714865900.01
- OsR498G1019145300.01

MapMan bin: RNA biosynthesis > RNA polymerase II-dependent transcription > transcription co-activation > MEDIATOR complex > regulatory kinase module > component MED12
Identifier: 15.3.4.4.4.1
Parent bin: RNA biosynthesis > RNA polymerase II-dependent transcription > transcription co-activation > MEDIATOR complex > regulatory kinase module
